A KEGG organism pathway
Organism: Rhodococcus rhodochrous (Prokaryotes > Bacteria > Actinomycetota > Rhodococcus)
Derived from the reference map by orthology, which does not show that the pathway is active here.

Reaction sequence 1 (genes listed for only part of it)
1) L-Tyrosine <=> 3-(4-Hydroxyphenyl)pyruvate. L-Tyrosine + 2-Oxoglutarate <=> 3-(4-Hydroxyphenyl)pyruvate + L-Glutamate (R00734, EC 2.6.1.9). Catalysed by histidinol-phosphate aminotransferase: pat (4535765_00279), hisC (4535765_02904).
2) 3-(4-Hydroxyphenyl)pyruvate => Homogentisate. 3-(4-Hydroxyphenyl)pyruvate + Oxygen <=> Homogentisate + CO2 (R02521, EC 1.13.11.27). Catalysed by 4-hydroxyphenylpyruvate dioxygenase: hpd1 (4535765_04512).
3) Homogentisate => 4-Maleylacetoacetate. Homogentisate + Oxygen <=> 4-Maleylacetoacetate (R02519, EC 1.13.11.5). Catalysed by homogentisate 1,2-dioxygenase: 4535765_00669, hmgA (4535765_04485).
4) 4-Maleylacetoacetate => 4-Fumarylacetoacetate. Reaction R03181. No gene is listed for this step.
5) 4-Fumarylacetoacetate => Acetoacetate + Fumarate. Acetoacetate + Fumarate <=> 4-Fumarylacetoacetate + H2O (R01364, EC 3.7.1.2). Catalysed by fumarylacetoacetase: 4535765_04483.

Further reactions
  3,4-Dihydroxyphenylacetaldehyde => 3,4-Dihydroxyphenylacetate. 3,4-Dihydroxyphenylacetaldehyde + NAD+ + H2O <=> 3,4-Dihydroxyphenylacetate + NADH + H+ (R03300, EC 1.2.1.39). Catalysed by phenylacetaldehyde dehydrogenase: aldH1 (4535765_01285).
  Tyramine => 4-Hydroxyphenylacetaldehyde. Tyramine + H2O + Oxygen <=> 4-Hydroxyphenylacetaldehyde + Ammonia + Hydrogen peroxide (R02382, EC 1.4.3.21). Catalysed by primary-amine oxidase: tynA (4535765_03812).
  4-Hydroxyphenylacetaldehyde <=> 4-Hydroxyphenylacetate. 4-Hydroxyphenylacetaldehyde + NAD+ + H2O <=> 4-Hydroxyphenylacetate + NADH + H+ (R02695, EC 1.2.1.39). Catalysed by phenylacetaldehyde dehydrogenase: aldH1.
  2,5-Dihydroxybenzoate => Maleylpyruvate. 2,5-Dihydroxybenzoate + Oxygen <=> Maleylpyruvate (R02656, EC 1.13.11.4). Catalysed by gentisate 1,2-dioxygenase: 4535765_00316, 4535765_01435.
  Maleylpyruvate <=> 3-Fumarylpyruvate (R03868, EC 5.2.1.4). Catalysed by maleylpyruvate isomerase: 4535765_01437.
  3-Fumarylpyruvate => Pyruvate + Fumarate. 3-Fumarylpyruvate + H2O <=> Fumarate + Pyruvate (R01085, EC 3.7.1.5). Catalysed by acylpyruvate hydrolase: 4535765_01436.
  4-Hydroxyphenylacetate => 3,4-Dihydroxyphenylacetate. 4-Hydroxyphenylacetate + Oxygen + NADH + H+ <=> 3,4-Dihydroxyphenylacetate + NAD+ + H2O (R02698, EC 1.14.14.9). Catalysed by 4-hydroxyphenylacetate 3-monooxygenase: hpaB (4535765_04635).
  4-Hydroxyphenylacetaldehyde => 4-Hydroxyphenylethanol. 4-Hydroxyphenylethanol + NAD+ <=> 4-Hydroxyphenylacetaldehyde + NADH + H+ (R04304, EC 1.1.1.90). Catalysed by aryl-alcohol dehydrogenase: xylB_1 (4535765_00363), xylB_2 (4535765_00422).
  2-Hydroxyhepta-2,4-dienedioate => 2,4-Dihydroxyhept-2-enedioate. 2-Hydroxyhepta-2,4-dienedioate + H2O <=> 2,4-Dihydroxyhept-2-enedioate (R06897, EC 4.2.1.-). Catalysed by 2-oxo-hept-3-ene-1,7-dioate hydratase: bphE2 (4535765_04582).
  2,4-Dihydroxyhept-2-enedioate => Succinate semialdehyde. Succinate semialdehyde + Pyruvate <=> 2,4-Dihydroxyhept-2-enedioate (R01647, EC 4.1.2.52). Catalysed by 4-hydroxy-2-oxoheptanedioate aldolase: hpaI (4535765_04563), bphF2 (4535765_04581).
  Succinate semialdehyde => Succinate. Succinate semialdehyde + NAD+ + H2O <=> Succinate + NADH + H+ (R00713, EC 1.2.1.16). Catalysed by succinate-semialdehyde dehydrogenase / glutarate-semialdehyde dehydrogenase: gabD2 (4535765_00112), gabD_2 (4535765_01034), gabD_3 (4535765_01564), gabD6 (4535765_02371), gabD_4 (4535765_02376).
  Succinate semialdehyde => Succinate. Succinate semialdehyde + NADP+ + H2O <=> Succinate + NADPH + H+ (R00714, EC 1.2.1.16, 1.2.1.79). Catalysed by succinate-semialdehyde dehydrogenase / glutarate-semialdehyde dehydrogenase: gabD2, gabD_2, gabD_3, gabD6, gabD_4.
  2-Oxohept-3-enedioate => 2,4-Dihydroxyhept-2-enedioate. 2-Oxohept-3-enedioate + H2O <=> 2,4-Dihydroxyhept-2-enedioate (R04132, EC 4.2.1.-). Catalysed by 2-oxo-hept-3-ene-1,7-dioate hydratase: bphE2.
  Dopamine => 3,4-Dihydroxyphenylacetaldehyde. Dopamine + H2O + Oxygen <=> 3,4-Dihydroxyphenylacetaldehyde + Ammonia + Hydrogen peroxide (R04300, EC 1.4.3.21). Catalysed by primary-amine oxidase: tynA.
  3-Hydroxyphenylacetate => 3,4-Dihydroxyphenylacetate. 3-Hydroxyphenylacetate + Oxygen + NADH + H+ <=> 3,4-Dihydroxyphenylacetate + NAD+ + H2O (R03299, EC 1.14.14.9). Catalysed by 4-hydroxyphenylacetate 3-monooxygenase: hpaB.
  3,4-Dihydroxyphenylethyleneglycol <=> 3,4-Dihydroxymandelaldehyde. 3,4-Dihydroxyphenylethyleneglycol + NAD+ <=> 3,4-Dihydroxymandelaldehyde + NADH + H+ (R04880, EC 1.1.1.1). Catalysed by S-(hydroxymethyl)glutathione dehydrogenase / alcohol dehydrogenase: frmA (4535765_03068); alcohol dehydrogenase, propanol-preferring: 4535765_03956, adh_2 (4535765_04135), adhT (4535765_04374).

The pathway described above: Tyrosine metabolism - Rhodococcus rhodochrous
KEGG pathway rrt00350
Class: Metabolism > Amino acid metabolism
